Type III secretion system in Paraliobacillus zengyii X-1125

Genome GCF_003268595.1 (Bacilli); 5 of 37 orthologous groups present.

- MltE, Lytic murein transglycosylase or regulatory protein (may contain LysM/invasin domain), includes type III secretion system proteins IagB/IpgF/YsaH (COG0741): DM447_RS01780 (WP_112179560.1, 228 aa), DM447_RS11410 (WP_112181330.1, 232 aa), DM447_RS12710 (WP_112181572.1, 202 aa)
- SctL, Flagellar biosynthesis/Type III secretion system stator protein FliH/YscL/OrgB/HrpE, SctL family (COG1317): DM447_RS08675 (WP_157967303.1, 250 aa)
- SctN, Flagellar biosynthesis/Type III secretion system ATPase FliI/YscN/InvC/EscN, SctN family (COG1157): DM447_RS08680 (WP_112180843.1, 438 aa)
- SctQ, Flagellar biosynthesis/Type III secretion system protein FliN/YscQ/SpaO/HrcQ, SctQ family (COG1886): DM447_RS08730 (WP_112180852.1, 388 aa)
- YlqH, Type III secretion system substrate exporter, FlhB-like (COG2257): DM447_RS08615 (WP_112180831.1, 97 aa)
Not found in this genome: FlgN (COG3418), LcrH (COG6021), LcrQ (COG6030), SctA (COG6009), SctB (COG6010), SctD (COG6011), SctE (COG5613), SctF (COG6012), SctG (COG3126), SctI (COG6013), SctJ (COG4669), SctK (COG6014), SctO (COG6015), SctP (COG6016), SctR (COG4790), SctS (COG4794), SctT (COG4791), SctU (COG4792), SctV (COG4789), SctW (COG6017), SycN (COG6023), TyeA (COG6024), YopE (COG6025), YopH (COG5599), YopM (COG4886), YopP (COG6026), YopR (COG6028), YopT (COG6029), YscB (COG6020), YscE (COG6019), YscG (COG6018), YscX (COG6022)
